Coenzyme metabolism > thiamine pyrophosphate biosynthesis > thiazole biosynthesis > biosynthetic protein (Thi4)
Selaginella moellendorffii, MapMan bin assignment (PLAZA 5.0)

Identifier: 7.2.2.1
Parent bin: Coenzyme metabolism > thiamine pyrophosphate biosynthesis > thiazole biosynthesis

Genes assigned to this bin (1):
- SMO147G0097
